DTTP biosynthesis in Aspergillus avenaceus

Class: Pyrimidine metabolism. Proteins placed by automatic annotation (unreviewed entries).

Member: thymidylate synthase (EC 2.1.1.45). Genes: BDV25DRAFT_168489 (A0A5N6TQ28)
  dUMP + (6R)-5,10-methylene-5,6,7,8-tetrahydrofolate = 7,8-dihydrofolate + dTMP [RHEA:12104]
